Pyrimidine biosynthesis in Emergencia timonensis CE91-St48

Genome GCF_022845775.1 (Clostridia); 8 of 10 orthologous groups present.

- PyrB, Asparta (COG0540; Hte carbamoyltransferase, catalytic subunit): MWM00_RS01310 (WP_118335860.1, 309 aa)
- AllB, Dihydroorotase (COG0044; EC 3.5.2.3): MWM00_RS01335 (WP_118335864.1, 426 aa), MWM00_RS04985 (WP_118336159.1, 389 aa), MWM00_RS11810 (WP_118334082.1, 464 aa), MWM00_RS16860 (WP_118333102.1, 467 aa)
- PyrD, Dihydroorotate dehydrogenase (COG0167; EC 1.3.5.2): MWM00_RS01325 (WP_118335862.1, 303 aa), MWM00_RS13375 (WP_118333765.1, 389 aa)
- PyrE, Orotate phosphoribosyltransferase (COG0461; EC 2.4.2.10): MWM00_RS01315 (WP_067534500.1, 212 aa)
- PyrF, Orotidine-5'-phosphate decarboxylase (COG0284; EC 4.1.1.23): MWM00_RS01320 (WP_118335861.1, 232 aa)
- Adk, Adenylate kinase (COG0563; EC 2.7.4.3): MWM00_RS18565 (WP_067532792.1, 215 aa)
- PyrH, Uridylate kinase (COG0528; EC 2.7.4.22): MWM00_RS07820 (WP_067542863.1, 234 aa)
- PyrG, CTP synthase (UTP-ammonia lyase) (COG0504; EC 6.3.4.2): MWM00_RS17755 (WP_118336319.1, 531 aa)
Not found in this genome: PyrC (COG0418), Ndk (COG0105)
